Organism: Aegilops tauschii
Source: MapMan bin assignment (PLAZA 5.0)

Genes assigned to this bin (6):
AET5Gv20884400, AET5Gv21025900, AET5Gv20171900, AET5Gv20890600, AET2Gv20895800, AET7Gv20540900

MapMan bin: Chromatin organisation > post-translational histone modification > PRC1 bifunctional histone ubiquitination and methylation reader complex > core components > modification writer component BMI1
Identifier: 12.3.6.1.1
Parent bin: Chromatin organisation > post-translational histone modification > PRC1 bifunctional histone ubiquitination and methylation reader complex > core components
